A KEGG organism pathway
Organism: Frankliniella occidentalis (western flower thrips) (Eukaryotes > Animals > Insects > other Insecta)
Genes are placed on KEGG's reference pathway by orthology. The organism may not use every step.

Genes:
* DCTN1-p150 (113217462): dynactin 1 [K04648]
* 113207927: actin, clone 403 [K05692]
* 113208730: actin-5C [K05692]
* 113202073: tubulin alpha-3 chain [K07374]
* 113205024: tubulin alpha-2/alpha-4 chain-like [K07374]
* 113209280: tubulin alpha-1 chain [K07374]
* 113209916: tubulin alpha chain [K07374]
* 113210593: tubulin alpha-1C chain-like isoform X1 [K07374]
* 113210800: tubulin alpha chain, testis-specific-like [K07374]
* 113211680: tubulin alpha-1 chain [K07374]
* 113211683: tubulin alpha chain, testis-specific [K07374]
* 113212582: tubulin alpha-8 chain-like [K07374]
* 113214394: tubulin alpha-3 chain-like [K07374]
* 113202617: tubulin beta-1 chain isoform X1 [K07375]
* 113203023: tubulin beta chain-like isoform X1 [K07375]
* 113203025: tubulin beta chain-like [K07375]
* 113204742: tubulin beta-4B chain-like [K07375]
* 113208461: tubulin beta chain-like [K07375]
* 113208689: tubulin beta-1 chain [K07375]
* 113209779: tubulin beta-4B chain-like [K07375]
* 113216801: tubulin beta chain [K07375]
* zip (113218129): myosin heavy chain, non-muscle [K10352]
* Myo61F (113204407): unconventional myosin IC isoform X1 [K10356]
* Myo31DF (113209140): unconventional myosin ID [K10356]
* 113215380: unconventional myosin-Ie isoform X1 [K10356]
* didum (113208738): myosin V [K10357]
* jar (113209481): myosin heavy chain 95F [K10358]
* ck (113217507): myosin VIIa [K10359]
* 113206898: myosin IX [K10360]
* 113217745: uncharacterized protein LOC113217745 [K10361]
* 113202890: myosin XVIII [K10362]
* cpa (113212128): F-actin-capping protein subunit alpha [K10364]
* cpb (113202693): F-actin-capping protein subunit beta [K10365]
* Tm2 (113209557): tropomyosin-1 [K10373]
* Tm1 (113209560): tropomyosin-1, isoforms 9A/A/B isoform X12 [K10373]
* 113211825: tubulin gamma [K10389]
* 113202423: tubulin delta [K10390]
* 113206760: tubulin epsilon [K10391]
* unc-104 (113207964): kinesin family member 1 [K10392]
* Klp10A (113209546): kinesin family member 2/24 [K10393]
* 113204331: kinesin family member 3A [K10394]
* Klp3A (113213816): kinesin family member 4 [K10395]
* Khc (113208739): kinesin heavy chain [K10396; EC 5.6.1.3]
* 113201685: kinesin family member 6/9 [K10397]
* 113211261: kinesin-like protein KIF11-A [K10398]
* Klp67A (113204975): kinesin family member 18A [K10401]
* 113205434: kinesin family member 20 [K10402]
* 113212278: kinesin family member 26 [K10404]
* 113209544: kinesin family member C1 (minus-end-directed kinesin ATPase) [K10405; EC 5.6.1.4]
* Klc (113208007): kinesin light chain [K10407]
* 113208740: dynein axonemal intermediate chain 1 [K10409]
* Dnali1 (113209457): dynein axonemal light intermediate chain 1 [K10410]
* ODA-Dnal1 (113204524): dynein axonemal light chain 1 [K10411]
* 113212424: dynein axonemal light chain 4 [K10412]
* Dhc64C (113206660): dynein heavy chain, cytoplasmic isoform X1 [K10413]
* btv (113206187): dynein cytoplasmic 2 heavy chain [K10414]
* 113218050: dynein cytoplasmic 1 intermediate chain [K10415]
* Dlic (113216414): dynein cytoplasmic 1 light intermediate chain [K10416]
* 113204799: dynein cytoplasmic 2 light intermediate chain [K10417]
* 113201989: dynein light chain LC8-type [K10418]
* robl (113202874): dynein light chain roadblock-type [K10419]
* DCTN2-p50 (113208154): dynactin 2 [K10424]
* 113206185: dynactin 3 [K10425]
* DCTN4-p62 (113205280): dynactin 4 [K10426]
* DCTN5-p25 (113206042): dynactin 5 [K10427]
* DCTN6-p27 (113218203): dynactin 6 [K10428]
* Dnai2 (113205202): dynein axonemal intermediate chain 2 [K11143]
* TpnT (113203196): troponin T, fast skeletal muscle [K12046]
* Mlc-c (113208435): myosin-2 essential light chain isoform X1 [K12751]
* sqh (113204901): myosin regulatory light chain sqh [K12757]
* hook (113209306): protein HOOK3 [K16536]
* Arp1 (113215379): beta-centractin [K16575]
* 113203577: actin-related protein 10 [K16576]
* 113202463: BICD family-like cargo adapter [K16756]
* pav (113205165): kinesin family member 23 [K17387]
* Mhc (113201709): myosin heavy chain 6/7 [K17751]
* 113218092: kinesin-like protein KIF13A [K17914]
* 127751750: uncharacterized protein LOC127751750 isoform X1 [K17914]
* neb (113210925): kinesin family member 14 [K17915]
* Klp98A (113216748): kinesin family member 16B [K17916]
* 113211142: kinesin family member 17 [K20198]
* Klp31E (113202081): kinesin family member 21 [K24185]
* mmm (113203360): dynein axonemal intermediate chain 3 [K24722]
* Kap3 (113211333): kinesin-associated protein 3 [K25388]
* 113202018: dynein light chain Tctex-type 5 [K25421]
* Kif19A (113218130): kinesin family member 19 [K26157]

This pathway is Motor proteins - Frankliniella occidentalis (western flower thrips).
KEGG pathway foc04814
Class: Cellular Processes > Cell motility
